Paraburkholderia_fungorum_MAG_02_testmultiplegenomes (TheMEMOLab/SalmonMicrobialGenomeAtlas_SMGA): Galactose metabolism
Organism: Paraburkholderia fungorum
7 reactions and 11 genes.
The model file names no subsystems; reactions are grouped by the subsystem or pathway that their identifiers have in BiGG, VMH, KEGG or MetaCyc, so a group may be only a fragment of its pathway.

reaction | equation | compartment | EC | gene rule | PMID
R_rxn00214: UDP glucose 4 epimerase | UDPglucose <=> UDPgalactose | cytosol | 5.1.3.2 | Paraburkholderia_fungorum_MAG_02__testmultiplegenomes.RAST.CDS.671 or Paraburkholderia_fungorum_MAG_02__testmultiplegenomes.RAST.CDS.682 or Paraburkholderia_fungorum_MAG_02__testmultiplegenomes.RAST.CDS.7056 or Paraburkholderia_fungorum_MAG_02__testmultiplegenomes.RAST.CDS.8518 or Paraburkholderia_fungorum_MAG_02__testmultiplegenomes.RAST.CDS.7635 | -
R_rxn00814: D Galactose oxygen 6 oxidoreductase | H2O + O2 + D-Galactose => H+ + Hydrogen peroxide + D-Galactonate | cytosol | 1.1.3.9 | Paraburkholderia_fungorum_MAG_02__testmultiplegenomes.RAST.CDS.8489 | -
R_rxn02173: D Galactonate hydro lyase | D-Galactonate => H2O + 2-Dehydro-3-deoxy-D-galactonate | cytosol | 4.2.1.6 | Paraburkholderia_fungorum_MAG_02__testmultiplegenomes.RAST.CDS.7911 | -
R_rxn02429: ATP 2 dehydro 3 deoxy galactonokinase | ATP + 2-Dehydro-3-deoxy-D-galactonate => H+ + ADP + 2-Dehydro-3-deoxy-D-galactonate 6-phosphate | cytosol | 2.7.1.178, 2.7.1.58 | Paraburkholderia_fungorum_MAG_02__testmultiplegenomes.RAST.CDS.7792 | -
R_rxn00783: 2 dehydro 3 deoxy D galactonate 6 phosphate D glyceraldehyde 3 phosphate lyase pyruvate forming | 2-Dehydro-3-deoxy-D-galactonate 6-phosphate <=> Pyruvate + Glyceraldehyde 3-phosphate | cytosol | 4.1.2.21, 4.1.2.55 | Paraburkholderia_fungorum_MAG_02__testmultiplegenomes.RAST.CDS.7793 | -
R_rxn03504: N acetyl D galactosamine 6 phosphate amidohydrolase | H2O + N Acetyl D galactosamine 6 phosphate C8H16NO9P <=> Acetate + D Galactosamine 6 phosphate C6H14NO8P | cytosol | 3.5.1.25 | Paraburkholderia_fungorum_MAG_02__testmultiplegenomes.RAST.CDS.8576 | -
R_rxn06934: Protein Npai phosphohistidine sugar Npai phosphotransferase | Galactitol + nprsphis <=> Galactitol 1-phosphate + phis | cytosol | 2.7.1.69 | Paraburkholderia_fungorum_MAG_02__testmultiplegenomes.RAST.CDS.8608 | -

Genes: Paraburkholderia_fungorum_MAG_02__testmultiplegenomes.RAST.CDS.671, Paraburkholderia_fungorum_MAG_02__testmultiplegenomes.RAST.CDS.682, Paraburkholderia_fungorum_MAG_02__testmultiplegenomes.RAST.CDS.7056, Paraburkholderia_fungorum_MAG_02__testmultiplegenomes.RAST.CDS.8518, Paraburkholderia_fungorum_MAG_02__testmultiplegenomes.RAST.CDS.7635, Paraburkholderia_fungorum_MAG_02__testmultiplegenomes.RAST.CDS.7793, Paraburkholderia_fungorum_MAG_02__testmultiplegenomes.RAST.CDS.8489, Paraburkholderia_fungorum_MAG_02__testmultiplegenomes.RAST.CDS.7911, Paraburkholderia_fungorum_MAG_02__testmultiplegenomes.RAST.CDS.7792, Paraburkholderia_fungorum_MAG_02__testmultiplegenomes.RAST.CDS.8576, Paraburkholderia_fungorum_MAG_02__testmultiplegenomes.RAST.CDS.8608